# Nucleotide excision repair - Parvimonas micra
KEGG pathway pmic03420
Organism: Parvimonas micra (Prokaryotes > Bacteria > other Bacillota > Parvimonas)
The steps and any description are KEGG's general ones. This genome's genes are matched to them by orthology.
Class: Genetic Information Processing > Replication and repair

Nucleotide excision repair (NER) is a mechanism to recognize and repair bulky DNA damage caused by compounds, environmental carcinogens, and exposure to UV-light. In humans hereditary defects in the NER pathway are linked to at least three diseases: xeroderma pigmentosum (XP), Cockayne syndrome (CS), and trichothiodystrophy (TTD). The repair of damaged DNA involves at least 30 polypeptides within two different sub-pathways of NER known as transcription-coupled repair (TCR-NER) and global genome repair (GGR-NER). TCR refers to the expedited repair of lesions located in the actively transcribed strand of genes by RNA polymerase II (RNAP II). In GGR-NER the first step of damage recognition involves XPC-hHR23B complex together with XPE complex (in prokaryotes, uvrAB complex). The following steps of GGR-NER and TCR-NER are similar.

Genes:
NW74_04540: transcription-repair coupling factor [K03723; EC 5.6.2.4]
NW74_05565: UvrABC system protein A [K03701]
NW74_05570: excinuclease ABC subunit B [K03702]
NW74_02605: excinuclease ABC subunit C [K03703]
NW74_04485: ATP-dependent DNA helicase PcrA [K03657; EC 5.6.2.4]
NW74_04625: hypothetical protein [K03657; EC 5.6.2.4]
NW74_03130: DNA polymerase I [K02335; EC 2.7.7.7]
NW74_04480: NAD-dependent DNA ligase LigA [K01972; EC 6.5.1.2]
